Organism: Polynucleobacter kasalickyi. Proteins placed by automatic annotation (unreviewed entries).

Sub-pathway: L-serine from 3-phospho-D-glycerate
Step 2 of 3: phosphoserine transaminase (EC 2.6.1.52). Genes: serC (SAMN06296008_102195, A0A1W1YAY9)
  O-phospho-L-serine + 2-oxoglutarate = 3-phosphooxypyruvate + L-glutamate [RHEA:14329]
  4-(phosphooxy)-L-threonine + 2-oxoglutarate = (R)-3-hydroxy-2-oxo-4-phosphooxybutanoate + L-glutamate [RHEA:16573]
Step 3 of 3: phosphoserine phosphatase (EC 3.1.3.3). Genes: SAMN06296008_11352 (A0A1W2BI13)
  O-phospho-L-serine + H2O = L-serine + phosphate [RHEA:21208]
  O-phospho-D-serine + H2O = D-serine + phosphate [RHEA:24873]

Pathway: L-serine biosynthesis (amino-acid biosynthesis) in Polynucleobacter kasalickyi.
